Pathway: Tryptophan metabolism - Mycobacterium paraterrae
KEGG pathway mpaa00380
Organism: Mycobacterium paraterrae (Prokaryotes > Bacteria > Actinomycetota > Mycobacterium)
Derived from the reference map by orthology, which does not show that the pathway is active here.
Class: Metabolism > Amino acid metabolism

Reactions
* 3-Hydroxyanthranilate => Cinnavalininate. 2 3-Hydroxyanthranilate + 4 Oxygen <=> Cinnavalininate + 2 Superoxide + 2 Hydrogen peroxide + 2 H+ (R02670, EC 1.11.1.21, 1.11.1.6). Catalysed by catalase: MKK62_09870, MKK62_09965, MKK62_14400, MKK62_17575; catalase-peroxidase: katG (MKK62_12810).
* Indole-3-acetaldehyde => Indole-3-acetate. Indole-3-acetaldehyde + NAD+ + H2O <=> Indole-3-acetate + NADH + H+ (R02678, EC 1.2.1.3). Catalysed by aldehyde dehydrogenase (NAD+): MKK62_03035, MKK62_03920, MKK62_07530, MKK62_07965, MKK62_09395, MKK62_09580, MKK62_23075, MKK62_23535, MKK62_23890, MKK62_25490.
* (Indol-3-yl)acetamide => Indole-3-acetate. (Indol-3-yl)acetamide + H2O <=> Indole-3-acetate + Ammonia (R03096, EC 3.5.1.4). Catalysed by amidase: MKK62_07045, MKK62_09010, MKK62_16100.
* 3-Hydroxykynurenamine => 4,8-Dihydroxyquinoline. 3-Hydroxykynurenamine + Oxygen <=> 4,8-Dihydroxyquinoline + Ammonia + Hydrogen peroxide (R04907, EC 1.4.3.4). Catalysed by monoamine oxidase: MKK62_17765.
* 2-Oxoadipate => Glutaryl-CoA. 2-Oxoadipate + CoA + NAD+ <=> Glutaryl-CoA + CO2 + NADH + H+ (R01933, EC 1.2.1.-). Catalysed by dihydrolipoyl dehydrogenase: lpdA (MKK62_21480).
* Glutaryl-CoA => Crotonoyl-CoA. Glutaryl-CoA + Electron-transferring flavoprotein <=> Crotonoyl-CoA + Reduced electron-transferring flavoprotein + CO2 (R02488, EC 1.3.8.6). Catalysed by glutaryl-CoA dehydrogenase: MKK62_22195.
* Crotonoyl-CoA => (S)-3-Hydroxybutanoyl-CoA. (S)-3-Hydroxybutanoyl-CoA <=> Crotonoyl-CoA + H2O (R03026, EC 4.2.1.17). Catalysed by enoyl-CoA hydratase: MKK62_05530, MKK62_08115, MKK62_13755, MKK62_16910; 3-hydroxyacyl-CoA dehydrogenase / enoyl-CoA hydratase / 3-hydroxybutyryl-CoA epimerase: MKK62_04095.
* (S)-3-Hydroxybutanoyl-CoA => Acetoacetyl-CoA. (S)-3-Hydroxybutanoyl-CoA + NAD+ <=> Acetoacetyl-CoA + NADH + H+ (R01975, EC 1.1.1.35). Catalysed by 3-hydroxyacyl-CoA dehydrogenase / enoyl-CoA hydratase / 3-hydroxybutyryl-CoA epimerase: MKK62_04095.
* Acetoacetyl-CoA => Acetyl-CoA. 2 Acetyl-CoA <=> CoA + Acetoacetyl-CoA (R00238, EC 2.3.1.9). Catalysed by acetyl-CoA C-acetyltransferase: MKK62_01565, MKK62_02665, MKK62_03080, MKK62_04090, MKK62_04350, MKK62_04620, MKK62_05565, MKK62_07395, MKK62_07575, MKK62_12365, MKK62_22965.
* 5-Hydroxykynurenamine => 4,6-Dihydroxyquinoline. 5-Hydroxykynurenamine + H2O + Oxygen <=> 4,6-Dihydroxyquinoline + Ammonia + Hydrogen peroxide + H2O (R04908, EC 1.4.3.4). Catalysed by monoamine oxidase: MKK62_17765.
* Serotonin => 5-Hydroxyindoleacetaldehyde. Serotonin + H2O + Oxygen <=> 5-Hydroxyindoleacetaldehyde + Ammonia + Hydrogen peroxide (R02908, EC 1.4.3.4). Catalysed by monoamine oxidase: MKK62_17765.
* 5-Hydroxyindoleacetaldehyde => 5-Hydroxyindoleacetate. 5-Hydroxyindoleacetaldehyde + NAD+ + H2O <=> 5-Hydroxyindoleacetate + H+ + NADH (R04903, EC 1.2.1.3). Catalysed by aldehyde dehydrogenase (NAD+): MKK62_03035, MKK62_03920, MKK62_07530, MKK62_07965, MKK62_09395, MKK62_09580, MKK62_23075, MKK62_23535, MKK62_23890, MKK62_25490.
* Melatonin => 6-Hydroxymelatonin. Melatonin + [Reduced NADPH---hemoprotein reductase] + Oxygen <=> 6-Hydroxymelatonin + [Oxidized NADPH---hemoprotein reductase] + H2O (R03629, EC 1.14.14.1). Catalysed by cytochrome P450 / NADPH-cytochrome P450 reductase: MKK62_08335.
* Tryptamine => Indole-3-acetaldehyde. Tryptamine + H2O + Oxygen <=> Indole-3-acetaldehyde + Ammonia + Hydrogen peroxide (R02173, EC 1.4.3.4). Catalysed by monoamine oxidase: MKK62_17765.
